A KEGG organism pathway
Organism: Enterobacter chuandaensis (Prokaryotes > Bacteria > Enterobacteria > Enterobacter)
Genes are placed on KEGG's reference pathway by orthology. The organism may not use every step.
Only part of this genome's gene assignments is listed here.

## Genes
rnc (RQP59_17790): ribonuclease III [K03685; EC 3.1.26.3]
orn (RQP59_02335): oligoribonuclease [K13288; EC 3.1.-.-]

The pathway described above: Ribosome biogenesis in eukaryotes - Enterobacter chuandaensis
KEGG pathway echu03008
Class: Genetic Information Processing > Translation
